A KEGG organism pathway
Organism: Bradyrhizobium daqingense (Prokaryotes > Bacteria > Alphaproteobacteria > Bradyrhizobium)
Projected from a reference pathway through KEGG orthologs, so not all of it need apply to this organism.
Only part of this genome's gene assignments is listed here.

Reactions:
* Homogentisate => 4-Maleylacetoacetate. Homogentisate + Oxygen <=> 4-Maleylacetoacetate (R02519, EC 1.13.11.5). Catalysed by homogentisate 1,2-dioxygenase: hmgA (LPJ38_05770).
* 4-Maleylacetoacetate <=> 4-Fumarylacetoacetate (R03181, EC 5.2.1.2). Catalysed by maleylacetoacetate isomerase: maiA (LPJ38_06685).
* 4-Fumarylacetoacetate => Fumarate + Acetoacetate. Acetoacetate + Fumarate <=> 4-Fumarylacetoacetate + H2O (R01364, EC 3.7.1.2). Catalysed by fumarylacetoacetase: fahA (LPJ38_05765).
* Lactoyl-CoA => (S)-Lactate. Lactoyl-CoA + Acetate <=> (S)-Lactate + Acetyl-CoA (R05508, EC 2.8.3.1). Catalysed by propionate CoA-transferase: LPJ38_20320.
* Acrylonitrile => Acrylamide. Acrylamide <=> Acrylonitrile + H2O (R05379, EC 4.2.1.84). Catalysed by nitrile hydratase subunit alpha: nthA (LPJ38_24545); nitrile hydratase subunit beta: nthB (LPJ38_24540).
* Acrylamide => Acrylic acid. Acrylic acid + Ammonia <=> Acrylamide + H2O (R05551, EC 3.5.1.4). Catalysed by amidase: LPJ38_00885, LPJ38_02660, LPJ38_06025, LPJ38_06240, LPJ38_11435, LPJ38_13795, LPJ38_17595, LPJ38_20725, LPJ38_20805, LPJ38_21515.
* 3-Vinylcatechol => 2-Hydroxy-6-oxoocta-2,4,7-trienoate. 3-Vinylcatechol + Oxygen <=> 2-Hydroxy-6-oxoocta-2,4,7-trienoate (R05404, EC 1.13.11.2). Catalysed by catechol 2,3-dioxygenase: LPJ38_11460.
* Phenylacetonitrile => 2-Phenylacetamide. Phenylacetonitrile + H2O <=> 2-Phenylacetamide (R07854, EC 4.2.1.84). Catalysed by nitrile hydratase subunit alpha: nthA; nitrile hydratase subunit beta: nthB.
* 2-Phenylacetamide => Phenylacetic acid. 2-Phenylacetamide + H2O <=> Phenylacetic acid + Ammonia (R02540, EC 3.5.1.4). Catalysed by amidase: LPJ38_00885, LPJ38_02660, LPJ38_06025, LPJ38_06240, LPJ38_11435, LPJ38_13795, LPJ38_17595, LPJ38_20725, LPJ38_20805, LPJ38_21515.
* Phenylacetonitrile => Phenylacetic acid. Phenylacetonitrile + 2 H2O <=> Phenylacetic acid + Ammonia (R07855, EC 3.5.5.1). Catalysed by nitrilase: LPJ38_27705.

Name of this pathway: Styrene degradation - Bradyrhizobium daqingense
KEGG pathway bdg00643
Class: Metabolism > Xenobiotics biodegradation and metabolism
